Pathway: Mannose type O-glycan biosynthesis - Corynebacterium camporealensis
KEGG pathway ccj00515
Organism: Corynebacterium camporealensis (Prokaryotes > Bacteria > Actinomycetota > Corynebacterium)
The steps and any description are KEGG's general ones. This genome's genes are matched to them by orthology.
Class: Metabolism > Glycan biosynthesis and metabolism

Reactions
Dolichyl phosphate D-mannose + [Protein]-L-serine => (Man)1 (Ser/Thr)1. Dolichyl phosphate D-mannose + [Protein]-L-serine <=> Dolichyl phosphate + G13027 (R07620, EC 2.4.1.109). Catalysed by dolichyl-phosphate-mannose-protein mannosyltransferase: pmt (UL81_03865).
